Organism: Oropetium thomaeum
Source: MapMan bin assignment (PLAZA 5.0)

Genes assigned to this bin (3):
- Ot_Chr10_gn30062
- Ot_Chr3_g19455
- Ot_Chr3_gn33639

MapMan bin: Cellular respiration > oxidative phosphorylation > cytochrome c oxidase complex > core components > component COX5b
Identifier: 2.4.5.1.4
Parent bin: Cellular respiration > oxidative phosphorylation > cytochrome c oxidase complex > core components
